Lipoic acid metabolism in Paramecium tetraurelia strain d4-2
Subsystem of Path2Models BMID000000140938, a genome-scale metabolic model of Paramecium tetraurelia strain d4-2. It holds 2 reactions and 1 gene.
The model assigns no subsystems; reactions are grouped by the KEGG pathway of their KEGG reaction, so a group may be only a fragment of its pathway. Arrows are two-way because the pipeline did not curate directions.

reaction | equation | compartment | EC | gene rule | PMID
MNXR60509_i: R07771 | AMP + a [lipoyl-carrier protein] N6-lipoyl-L-lysine <=> lipoyl-AMP(1-) + apoprotein | intracellular | 2.7.7.63 | GSPATT00005868001 | -
MNXR8719_i: ATP:lipoate adenylyltransferase | H(+) + lipoate + ATP <=> diphosphate(3-) + lipoyl-AMP(1-) | intracellular | 2.7.7.63 | GSPATT00005868001 | -